DTTP biosynthesis in Linderina pennispora

Class: Pyrimidine metabolism. Proteins placed by automatic annotation (unreviewed entries).

Member: thymidylate synthase (EC 2.1.1.45). Genes: DL89DRAFT_289396 (A0A1Y1WJW9)
  dUMP + (6R)-5,10-methylene-5,6,7,8-tetrahydrofolate = 7,8-dihydrofolate + dTMP [RHEA:12104]
